Tryptophan metabolism - Agrilactobacillus fermenti
KEGG pathway afk00380
Organism: Agrilactobacillus fermenti (Prokaryotes > Bacteria > Bacilli > Agrilactobacillus)
Projected from a reference pathway through KEGG orthologs, so not all of it need apply to this organism.
Only part of this genome's gene assignments is listed here.
Class: Metabolism > Amino acid metabolism

## Reactions
  2-Oxoadipate => Glutaryl-CoA. 2-Oxoadipate + CoA + NAD+ <=> Glutaryl-CoA + CO2 + NADH + H+ (R01933, EC 1.2.1.-). Catalysed by dihydrolipoyl dehydrogenase: lpdA (ACNAN0_07490), lpdA (ACNAN0_11625).
  Acetoacetyl-CoA => Acetyl-CoA. 2 Acetyl-CoA <=> CoA + Acetoacetyl-CoA (R00238, EC 2.3.1.9). Catalysed by acetyl-CoA C-acetyltransferase: ACNAN0_10595.
